# Ichthyosiform Erythroderma, Corneal Involvement, Deafness

Organism: Mus musculus
Source: Rat Genome Database disease ontology annotations
Evidence codes: ISO sequence orthology

Genes annotated directly (1):
- Ap1b1 (adaptor protein complex AP-1, beta 1 subunit): ISO from OMIM; ISO from ClinVar PMID:25741868

Identifier: DOID:9007169
Synonyms: AP1B1-RELATED DISORDER; Desmons syndrome; Ichthyosiform erythroderma, corneal involvement, and deafness; Keratitis-ichthyosis-deafness syndrome, autosomal recessive; Kid syndrome, autosomal recessive
Parent terms: is a autosomal recessive congenital ichthyosis 1; is a corneal dystrophy; is a Keratitis-Ichthyosis-Deafness Syndrome
